A KEGG organism pathway
Organism: Turicimonas muris YL45 (Prokaryotes > Bacteria > Betaproteobacteria > Burkholderiales)
The steps and any description are KEGG's general ones. This genome's genes are matched to them by orthology.
Only part of this genome's gene assignments is listed here.

[Reactions]
* L-Aspartate => Fumarate. L-Aspartate <=> Fumarate + Ammonia (R00490, EC 4.3.1.1). Catalysed by aspartate ammonia-lyase: I5Q81_00380, I5Q81_05645, I5Q81_05710, I5Q81_10795.
* L-Aspartate => N-(L-Arginino)succinate. ATP + L-Citrulline + L-Aspartate <=> AMP + Diphosphate + N-(L-Arginino)succinate (R01954, EC 6.3.4.5). Catalysed by argininosuccinate synthase: argG (I5Q81_00840).

This pathway is Alanine, aspartate and glutamate metabolism - Turicimonas muris YL45.
KEGG pathway tmuy00250
Class: Metabolism > Amino acid metabolism
